Pathway: Aminoacyl-tRNA biosynthesis - Streptomyces chromofuscus
KEGG pathway schf00970
Organism: Streptomyces chromofuscus (Prokaryotes > Bacteria > Actinomycetota > Streptomyces)
The steps and any description are KEGG's general ones. This genome's genes are matched to them by orthology.
Only part of this genome's gene assignments is listed here.
Class: Genetic Information Processing > Translation

[Reactions]
* L-Tyrosine => L-Tyrosyl-tRNA(Tyr). ATP + L-Tyrosine + tRNA(Tyr) <=> AMP + Diphosphate + L-Tyrosyl-tRNA(Tyr) (R02918, EC 6.1.1.1). Catalysed by tyrosyl-tRNA synthetase: IPT68_08355.
* L-Alanine => L-Alanyl-tRNA. ATP + L-Alanine + tRNA(Ala) <=> AMP + Diphosphate + L-Alanyl-tRNA (R03038, EC 6.1.1.7). Catalysed by alanyl-tRNA synthetase: alaS (IPT68_06535).
* L-Arginine => L-Arginyl-tRNA(Arg). ATP + L-Arginine + tRNA(Arg) <=> AMP + Diphosphate + L-Arginyl-tRNA(Arg) (R03646, EC 6.1.1.19). Catalysed by arginyl-tRNA synthetase: argS (IPT68_20705), IPT68_25370.
* L-Asparaginyl-tRNA(Asn) => L-Aspartyl-tRNA(Asn). L-Asparaginyl-tRNA(Asn) + L-Glutamate + Orthophosphate + ADP <=> L-Aspartyl-tRNA(Asn) + L-Glutamine + ATP + H2O (R04212, EC 6.3.5.6). Catalysed by aspartyl-tRNA(Asn)/glutamyl-tRNA(Gln) amidotransferase subunit A: gatA (IPT68_26070); aspartyl-tRNA(Asn)/glutamyl-tRNA(Gln) amidotransferase subunit B: gatB (IPT68_26080); aspartyl-tRNA(Asn)/glutamyl-tRNA(Gln) amidotransferase subunit C: gatC (IPT68_26065).
* L-Cysteine => L-Cysteinyl-tRNA(Cys). ATP + L-Cysteine + tRNA(Cys) <=> AMP + Diphosphate + L-Cysteinyl-tRNA(Cys) (R03650, EC 6.1.1.16). Catalysed by cysteinyl-tRNA synthetase: IPT68_16670.
* Glutaminyl-tRNA => L-Glutamyl-tRNA(Gln). Glutaminyl-tRNA + L-Glutamate + Orthophosphate + ADP <=> L-Glutamyl-tRNA(Gln) + L-Glutamine + ATP + H2O (R03905, EC 6.3.5.7). Catalysed by aspartyl-tRNA(Asn)/glutamyl-tRNA(Gln) amidotransferase subunit A: gatA; aspartyl-tRNA(Asn)/glutamyl-tRNA(Gln) amidotransferase subunit B: gatB; aspartyl-tRNA(Asn)/glutamyl-tRNA(Gln) amidotransferase subunit C: gatC.
* Glycine => Glycyl-tRNA(Gly). ATP + Glycine + tRNA(Gly) <=> AMP + Diphosphate + Glycyl-tRNA(Gly) (R03654, EC 6.1.1.14). Catalysed by glycyl-tRNA synthetase: IPT68_12035.
* L-Histidine => L-Histidyl-tRNA(His). ATP + L-Histidine + tRNA(His) <=> AMP + Diphosphate + L-Histidyl-tRNA(His) (R03655, EC 6.1.1.21). Catalysed by histidyl-tRNA synthetase: IPT68_06570.
* L-Isoleucine => L-Isoleucyl-tRNA(Ile). ATP + L-Isoleucine + tRNA(Ile) <=> AMP + Diphosphate + L-Isoleucyl-tRNA(Ile) (R03656, EC 6.1.1.5). Catalysed by isoleucyl-tRNA synthetase: IPT68_09725.
* L-Leucine => L-Leucyl-tRNA. ATP + L-Leucine + tRNA(Leu) <=> AMP + Diphosphate + L-Leucyl-tRNA (R03657, EC 6.1.1.4). Catalysed by leucyl-tRNA synthetase: IPT68_12330.
* L-Lysine => L-Lysyl-tRNA. ATP + L-Lysine + tRNA(Lys) <=> AMP + Diphosphate + L-Lysyl-tRNA (R03658, EC 6.1.1.6). Catalysed by lysyl-tRNA synthetase, class I: IPT68_20710; lysyl-tRNA synthetase, class II: IPT68_20310.
* L-Methionine => L-Methionyl-tRNA. ATP + L-Methionine + tRNA(Met) <=> AMP + Diphosphate + L-Methionyl-tRNA (R03659, EC 6.1.1.10). Catalysed by methionyl-tRNA synthetase: IPT68_19050.
* L-Methionyl-tRNA + 10-Formyltetrahydrofolate <=> Tetrahydrofolate + N-Formylmethionyl-tRNA (R03940, EC 2.1.2.9). Catalysed by methionyl-tRNA formyltransferase: IPT68_06400.
* L-Phenylalanine => L-Phenylalanyl-tRNA(Phe). ATP + L-Phenylalanine + tRNA(Phe) <=> AMP + Diphosphate + L-Phenylalanyl-tRNA(Phe) (R03660, EC 6.1.1.20). Catalysed by phenylalanyl-tRNA synthetase alpha chain: pheS (IPT68_07055); phenylalanyl-tRNA synthetase beta chain: IPT68_07050.
* L-Proline => L-Prolyl-tRNA(Pro). ATP + L-Proline + tRNA(Pro) <=> AMP + Diphosphate + L-Prolyl-tRNA(Pro) (R03661, EC 6.1.1.15). Catalysed by prolyl-tRNA synthetase: IPT68_27045.
* L-Serine => L-Seryl-tRNA(Ser). ATP + L-Serine + tRNA(Ser) <=> AMP + Diphosphate + L-Seryl-tRNA(Ser) (R03662, EC 6.1.1.11). Catalysed by seryl-tRNA synthetase: serS (IPT68_18035).
* L-Threonine => L-Threonyl-tRNA(Thr). ATP + L-Threonine + tRNA(Thr) <=> AMP + Diphosphate + L-Threonyl-tRNA(Thr) (R03663, EC 6.1.1.3). Catalysed by threonyl-tRNA synthetase: IPT68_06680.
* L-Tryptophan => L-Tryptophanyl-tRNA(Trp). ATP + L-Tryptophan + tRNA(Trp) <=> AMP + Diphosphate + L-Tryptophanyl-tRNA(Trp) (R03664, EC 6.1.1.2). Catalysed by tryptophanyl-tRNA synthetase: trpS (IPT68_20565), trpS (IPT68_22165).
* L-Valine => L-Valyl-tRNA(Val). ATP + L-Valine + tRNA(Val) <=> AMP + Diphosphate + L-Valyl-tRNA(Val) (R03665, EC 6.1.1.9). Catalysed by valyl-tRNA synthetase: IPT68_12680.
* L-Aspartate => L-Aspartyl-tRNA(Asp). tRNA(Asp) + L-Aspartate + ATP <=> L-Aspartyl-tRNA(Asp) + Diphosphate + AMP (R05577, EC 6.1.1.12). Catalysed by aspartyl-tRNA synthetase: aspS (IPT68_18890).
* L-Glutamate => L-Glutamyl-tRNA(Glu). tRNA(Glu) + L-Glutamate + ATP <=> L-Glutamyl-tRNA(Glu) + Diphosphate + AMP (R05578, EC 6.1.1.17). Catalysed by glutamyl-tRNA synthetase: IPT68_26345.
* L-Serine => L-Seryl-tRNA(Sec). ATP + L-Serine + tRNA(Sec) <=> AMP + Diphosphate + L-Seryl-tRNA(Sec) (R08218, EC 6.1.1.11). Catalysed by seryl-tRNA synthetase: serS.
* L-Seryl-tRNA(Sec) => L-Selenocysteinyl-tRNA(Sec). L-Seryl-tRNA(Sec) + Selenophosphoric acid <=> L-Selenocysteinyl-tRNA(Sec) + Orthophosphate (R08219, EC 2.9.1.1). Catalysed by L-seryl-tRNA(Ser) seleniumtransferase: IPT68_03990.

[Other genes on the map]
* IPT68_26355: tRNA-Gln [K14223]
* IPT68_21355: tRNA-Trp [K14235]
